Organism: Amaricoccus solimangrovi. Proteins placed by automatic annotation (unreviewed entries).

Member: glycerol-3-phosphate dehydrogenase [NAD(P)(+)] (EC 1.1.1.94); glycerol-3-phosphate dehydrogenase (NAD(+)) (EC 1.1.1.8). Genes: gpsA (FJM51_14745, A0A501WQX0)
  sn-glycerol 3-phosphate + NAD(+) = dihydroxyacetone phosphate + NADH + H(+) [RHEA:11092]
  sn-glycerol 3-phosphate + NADP(+) = dihydroxyacetone phosphate + NADPH + H(+) [RHEA:11096]

Pathway: glycerophospholipid metabolism (membrane lipid metabolism) in Amaricoccus solimangrovi.
